Solute transport > carrier-mediated transport > DMT superfamily > solute transporter (NIPA)
Oropetium thomaeum, MapMan bin assignment (PLAZA 5.0)

Identifier: 24.2.1.4
Parent bin: Solute transport > carrier-mediated transport > DMT superfamily

Genes assigned to this bin (10):
Ot_Chr3_g12997 Ot_Chr5_gn36051 Ot_Chr5_g05052 Ot_Chr1_g11227 Ot_Chr3_g12937 Ot_Chr3_g25747 Ot_Chr5_gn36155 Ot_Un1_g16389 Ot_Chr1_g24929 Ot_Chr1_g11301
